Transport, extracellular in Virgibacillus siamensis Marseille P2607
Subsystem of EMBL GEMs Virgibacillus siamensis Marseille P2607, a genome-scale metabolic model of Virgibacillus siamensis Marseille P2607. It holds 53 reactions and 49 genes.
The model file names no subsystems; reactions are grouped by the subsystem or pathway that their identifiers have in BiGG, VMH, KEGG or MetaCyc, so a group may be only a fragment of its pathway.

1. Acetoacetate transport via proton symport
   Acetoacetate [extracellular space] + H+ [extracellular space] <-> Acetoacetate [cytosol] + H+ [cytosol]
   Genes: WP_077328108.1

2. Acetaldehyde reversible transport
   Acetaldehyde [extracellular space] <-> Acetaldehyde [cytosol]
   Genes: none (spontaneous)

3. N-acetylneuraminate proton symport
   N-Acetylneuraminate [extracellular space] + H+ [extracellular space] -> N-Acetylneuraminate [cytosol] + H+ [cytosol]
   Genes: WP_077328243.1

4. 2 oxoglutarate reversible transport via symport
   2-Oxoglutarate [extracellular space] + H+ [extracellular space] <-> 2-Oxoglutarate [cytosol] + H+ [cytosol]
   Genes: WP_077328706.1

5. L alanine reversible transport via proton symport
   L-Alanine [extracellular space] + H+ [extracellular space] <-> L-Alanine [cytosol] + H+ [cytosol]
   Genes: WP_077329425.1

6. L arganine reversible transport via proton symport
   L-Arginine [extracellular space] + H+ [extracellular space] -> L-Arginine [cytosol] + H+ [cytosol]
   Genes: WP_077327947.1 or (WP_077324399.1 and WP_077328269.1)

7. ARGtiDF
   L-Arginine [extracellular space] <-> L-Arginine [cytosol]
   Genes: WP_077328269.1

8. Butyrate transport via proton symport, reversible
   Butyrate (n-C4:0) [extracellular space] + H+ [extracellular space] <-> Butyrate (n-C4:0) [cytosol] + H+ [cytosol]
   Genes: WP_077328108.1

9. Benzoate transport (diffusion)
   Benzoate [extracellular space] <-> Benzoate [cytosol]
   Genes: none (spontaneous)

10. Lysine/Cadaverine antiporter
   1,5-Diaminopentane [cytosol] + H+ [extracellular space] + L-Lysine [extracellular space] -> H+ [cytosol] + L-Lysine [cytosol] + 1,5-Diaminopentane [extracellular space]

11. LYStiDF
   L-Lysine [extracellular space] <-> L-Lysine [cytosol]
   Genes: WP_077328269.1

12. Choline transport via proton symport
   Choline [extracellular space] + H+ [extracellular space] <-> Choline [cytosol] + H+ [cytosol]
   Genes: WP_077329506.1

13. CO2 transporter via diffusion
   CO2 [extracellular space] <-> CO2 [cytosol]
   Genes: none (spontaneous)

14. Carnitine/butyrobetaine antiporter
   Gamma-butyrobetaine [cytosol] + L-Carnitine [extracellular space] -> L-Carnitine [cytosol] + Gamma-butyrobetaine [extracellular space]

15. Cytidine transport in via sodium symport
   Cytidine [extracellular space] + Sodium [extracellular space] -> Cytidine [cytosol] + Sodium [cytosol]
   Genes: WP_077324934.1 or WP_077328884.1

16. Deoxyadenosine transport in via proton symport
   Deoxyadenosine [extracellular space] + H+ [extracellular space] -> Deoxyadenosine [cytosol] + H+ [cytosol]
   Genes: WP_077324934.1

17. Deoxycytidine transport in via proton symport
   Deoxycytidine [extracellular space] + H+ [extracellular space] -> Deoxycytidine [cytosol] + H+ [cytosol]
   Genes: WP_077324934.1

18. D lactate transport via proton symport
   H+ [extracellular space] + D-Lactate [extracellular space] <-> H+ [cytosol] + D-Lactate [cytosol]
   Genes: WP_077328448.1

19. Deoxyribose transport via ABC system
   ATP [cytosol] + H2O [cytosol] + Deoxyribose [extracellular space] -> ADP [cytosol] + H+ [cytosol] + Phosphate [cytosol] + Deoxyribose [cytosol]
   Genes: WP_077328829.1 and WP_077328830.1 and WP_077328832.1 and WP_077330325.1

20. Deoxyuridine transport in via proton symport
   Deoxyuridine [extracellular space] + H+ [extracellular space] -> Deoxyuridine [cytosol] + H+ [cytosol]
   Genes: WP_077324934.1

21. Ethanolamine transport via diffusion  extracellular
   Ethanolamine [extracellular space] <-> Ethanolamine [cytosol]

22. D-glucose transport in via proton symport
   D-Glucose [extracellular space] + H+ [extracellular space] -> D-Glucose [cytosol] + H+ [cytosol]
   Genes: WP_077324661.1

23. Glycolate transport via proton symport, reversible
   Glycolate [extracellular space] + H+ [extracellular space] <-> Glycolate [cytosol] + H+ [cytosol]
   Genes: WP_077329206.1

24. Glycerol transport via channel
   Glycerol [cytosol] <-> Glycerol [extracellular space]
   Genes: WP_077330249.1

25. Glycine reversible transport via proton symport
   Glycine [extracellular space] + H+ [extracellular space] <-> Glycine [cytosol] + H+ [cytosol]
   Genes: WP_077329729.1

26. Glutathione transport
   Reduced glutathione [extracellular space] -> Reduced glutathione [cytosol]

27. Guanine reversible transport via proton symport
   Guanine [extracellular space] + H+ [extracellular space] -> Guanine [cytosol] + H+ [cytosol]
   Genes: WP_077324437.1 or WP_077324933.1

28. H2O transport via diffusion
   H2O [extracellular space] <-> H2O [cytosol]
   Genes: none (spontaneous)

29. H2St
   Hydrogen sulfide [extracellular space] <-> Hydrogen sulfide [cytosol]
   Genes: none (spontaneous)

30. Hypoxanthine reversible transport via proton symport
   H+ [extracellular space] + Hypoxanthine [extracellular space] -> H+ [cytosol] + Hypoxanthine [cytosol]
   Genes: WP_077324437.1 or WP_077324933.1

31. L-idonate transport via proton symport, reversible, EC 3.6.3
   H+ [extracellular space] + L-Idonate [extracellular space] <-> H+ [cytosol] + L-Idonate [cytosol]
   Genes: WP_077325264.1

32. Potassium reversible transport  via proton symport
   H+ [extracellular space] + Potassium [extracellular space] -> H+ [cytosol] + Potassium [cytosol]
   Genes: WP_077325026.1 or WP_077325899.1 or (WP_077325861.1 and WP_077325899.1)

33. L lactate reversible transport via proton symport
   H+ [extracellular space] + L-Lactate [extracellular space] <-> H+ [cytosol] + L-Lactate [cytosol]
   Genes: WP_077329206.1

34. Melibiose transport in via symport
   H+ [extracellular space] + Melibiose [extracellular space] -> H+ [cytosol] + Melibiose [cytosol]
   Genes: WP_077325437.1

35. Sodium proton antiporter  HNA is 11
   Sodium [cytosol] + H+ [extracellular space] -> H+ [cytosol] + Sodium [extracellular space]
   Genes: WP_077325593.1 or WP_077326446.1 or WP_077326536.1 or WP_077326540.1 or WP_077326542.1 or WP_077327114.1 or WP_077327118.1 or WP_077327718.1 or WP_077328595.1 or WP_077330173.1

36. Sodium proton antiporter (H:NA is 1.5)
   2 Sodium [cytosol] + 3 H+ [extracellular space] -> 3 H+ [cytosol] + 2 Sodium [extracellular space]
   Genes: WP_077324549.1

37. Ammonia reversible transport
   Ammonium [extracellular space] <-> Ammonium [cytosol]
   Genes: none (spontaneous)

38. NO transport (diffusion)
   Nitric oxide [extracellular space] <-> Nitric oxide [cytosol]

39. O2 transport  diffusion
   O2 [extracellular space] <-> O2 [cytosol]
   Genes: none (spontaneous)

40. Phosphate reversible transport via symport
   H+ [extracellular space] + Phosphate [extracellular space] <-> H+ [cytosol] + Phosphate [cytosol]
   Genes: WP_077327854.1 or WP_077329016.1

41. Pantothenate reversible transport via proton symport
   H+ [extracellular space] + (R)-Pantothenate [extracellular space] <-> H+ [cytosol] + (R)-Pantothenate [cytosol]
   Genes: WP_077329575.1

42. Pantothenate sodium symporter
   Sodium [extracellular space] + (R)-Pantothenate [extracellular space] <-> Sodium [cytosol] + (R)-Pantothenate [cytosol]
   Genes: WP_077324219.1

43. L proline reversible transport via proton symport
   H+ [extracellular space] + L-Proline [extracellular space] <-> H+ [cytosol] + L-Proline [cytosol]
   Genes: WP_077325093.1 or WP_077325600.1 or WP_077328379.1 or WP_077328477.1 or WP_077328789.1

44. Na+/Proline-L symporter
   Sodium [extracellular space] + L-Proline [extracellular space] -> Sodium [cytosol] + L-Proline [cytosol]
   Genes: WP_077328477.1 or WP_077328789.1

45. Pyridoxine transport via diffusion
   Pyridoxine [extracellular space] <-> Pyridoxine [cytosol]

46. SO4t4 2
   2 Sodium [extracellular space] + Sulfate [extracellular space] -> 2 Sodium [cytosol] + Sulfate [cytosol]
   Genes: WP_077327184.1

47. Spermidine transport out via proton antiport
   Spermidine [cytosol] + H+ [extracellular space] -> H+ [cytosol] + Spermidine [extracellular space]
   Genes: WP_077329450.1

48. Succinate transport via proton symport
   H+ [extracellular space] + Succinate [extracellular space] <-> H+ [cytosol] + Succinate [cytosol]
   Genes: WP_077325637.1

49. Thymidine transport in via sodium symport
   Sodium [extracellular space] + Thymidine [extracellular space] -> Sodium [cytosol] + Thymidine [cytosol]
   Genes: WP_077324934.1 or WP_077328884.1

50. Uridine transport in via proton symport
   H+ [extracellular space] + Uridine [extracellular space] -> H+ [cytosol] + Uridine [cytosol]
   Genes: WP_077324934.1

51. Uridine transport in via sodium symport
   Sodium [extracellular space] + Uridine [extracellular space] -> Sodium [cytosol] + Uridine [cytosol]
   Genes: WP_077324934.1 or WP_077328884.1

52. Ornithine transport via diffusion
   Ornithine [extracellular space] <-> Ornithine [cytosol]
   Genes: WP_077328269.1

53. Putrescine/ornithine antiporter
   Ornithine [cytosol] + Putrescine [extracellular space] <-> Putrescine [cytosol] + Ornithine [extracellular space]
   Genes: WP_077327947.1

Genes: WP_077328108.1, WP_077328243.1, WP_077328706.1, WP_077329425.1, WP_077327947.1, WP_077324399.1, WP_077328269.1, WP_077329506.1, WP_077324934.1, WP_077328884.1, WP_077328448.1, WP_077328829.1, WP_077328830.1, WP_077328832.1, WP_077330325.1, WP_077324661.1, WP_077329206.1, WP_077330249.1, WP_077329729.1, WP_077324437.1, WP_077324933.1, WP_077325264.1, WP_077325026.1, WP_077325899.1, WP_077325861.1, WP_077325437.1, WP_077325593.1, WP_077326446.1, WP_077326536.1, WP_077326540.1, WP_077326542.1, WP_077327114.1, WP_077327118.1, WP_077327718.1, WP_077328595.1, WP_077330173.1, WP_077324549.1, WP_077327854.1, WP_077329016.1, WP_077329575.1, WP_077324219.1, WP_077325093.1, WP_077325600.1, WP_077328379.1, WP_077328477.1, WP_077328789.1, WP_077327184.1, WP_077329450.1, WP_077325637.1